A KEGG organism pathway
Organism: Mycolicibacter terrae (Prokaryotes > Bacteria > Actinomycetota > Mycolicibacter)
Derived from the reference map by orthology, which does not show that the pathway is active here.

Reaction sequence 1
(1) 5-Phospho-alpha-D-ribose 1-diphosphate <=> 1-(5-Phospho-D-ribosyl)-ATP. 1-(5-Phospho-D-ribosyl)-ATP + Diphosphate <=> ATP + 5-Phospho-alpha-D-ribose 1-diphosphate (R01071, EC 2.4.2.17). Catalysed by ATP phosphoribosyltransferase: hisG (4434518_01724).
(2) 1-(5-Phospho-D-ribosyl)-ATP => Phosphoribosyl-AMP. 1-(5-Phospho-D-ribosyl)-ATP + H2O <=> Phosphoribosyl-AMP + Diphosphate (R04035, EC 3.6.1.31). Catalysed by phosphoribosyl-ATP pyrophosphohydrolase: hisE (4434518_01723).
(3) Phosphoribosyl-AMP => 5-(5-Phospho-D-ribosylaminoformimino)-1-(5-phosphoribosyl)-imidazole-4-carboxamide. Phosphoribosyl-AMP + H2O <=> 5-(5-Phospho-D-ribosylaminoformimino)-1-(5-phosphoribosyl)-imidazole-4-carboxamide (R04037, EC 3.5.4.19). Catalysed by phosphoribosyl-AMP cyclohydrolase: hisI (4434518_02061).
(4) 5-(5-Phospho-D-ribosylaminoformimino)-1-(5-phosphoribosyl)-imidazole-4-carboxamide <=> N-(5'-Phospho-D-1'-ribulosylformimino)-5-amino-1-(5''-phospho-D-ribosyl)-4-imidazolecarboxamide (R04640, EC 5.3.1.16). Catalysed by phosphoribosyl isomerase A: hisA (4434518_02064).
(5) N-(5'-Phospho-D-1'-ribulosylformimino)-5-amino-1-(5''-phospho-D-ribosyl)-4-imidazolecarboxamide => D-erythro-1-(Imidazol-4-yl)glycerol 3-phosphate. N-(5'-Phospho-D-1'-ribulosylformimino)-5-amino-1-(5''-phospho-D-ribosyl)-4-imidazolecarboxamide + L-Glutamine <=> D-erythro-1-(Imidazol-4-yl)glycerol 3-phosphate + 1-(5'-Phosphoribosyl)-5-amino-4-imidazolecarboxamide + L-Glutamate (R04558, EC 4.3.2.10). Catalysed by imidazole glycerol-phosphate synthase subunit HisF: hisF (4434518_02062); imidazole glycerol-phosphate synthase subunit HisH: hisH (4434518_02065).
(6) D-erythro-1-(Imidazol-4-yl)glycerol 3-phosphate => 3-(Imidazol-4-yl)-2-oxopropyl phosphate. D-erythro-1-(Imidazol-4-yl)glycerol 3-phosphate <=> 3-(Imidazol-4-yl)-2-oxopropyl phosphate + H2O (R03457, EC 4.2.1.19). Catalysed by imidazoleglycerol-phosphate dehydratase: hisB (4434518_02066).
(7) 3-(Imidazol-4-yl)-2-oxopropyl phosphate <=> L-Histidinol phosphate. L-Histidinol phosphate + 2-Oxoglutarate <=> 3-(Imidazol-4-yl)-2-oxopropyl phosphate + L-Glutamate (R03243, EC 2.6.1.9). Catalysed by histidinol-phosphate aminotransferase: hisC1 (4434518_02067), pat (4434518_03288), hisC2 (4434518_03999).
(8) L-Histidinol phosphate => L-Histidinol. L-Histidinol phosphate + H2O <=> L-Histidinol + Orthophosphate (R03013, EC 3.1.3.15). Catalysed by histidinol-phosphatase: hisN (4434518_02795).
(9) L-Histidinol => L-Histidinal. L-Histidinol + NAD+ <=> L-Histidinal + NADH + H+ (R03012, EC 1.1.1.23). Catalysed by histidinol dehydrogenase: hisD (4434518_02068).
(10) L-Histidinal => L-Histidine. L-Histidinal + H2O + NAD+ <=> L-Histidine + NADH + H+ (R01163, EC 1.1.1.23). Catalysed by histidinol dehydrogenase: hisD.

Reaction sequence 2
(1) L-Glutamate + L-Cysteine => gamma-L-Glutamyl-L-cysteine. ATP + L-Glutamate + L-Cysteine <=> ADP + Orthophosphate + gamma-L-Glutamyl-L-cysteine (R00894, EC 6.3.2.2). Catalysed by glutamate---cysteine ligase: gshA (4434518_03931).
(2) New starting compound: L-Histidine => Hercynine. L-Histidine + 3 S-Adenosyl-L-methionine + H+ <=> Hercynine + 3 S-Adenosyl-L-homocysteine (R01169, EC 2.1.1.44). Catalysed by L-histidine Nalpha-methyltransferase: egtD (4434518_03928).
(3) gamma-L-Glutamyl-L-cysteine + Hercynine => gamma-L-Glutamyl-S-(hercyn-2-yl)-L-cysteine S-oxide. Hercynine + gamma-L-Glutamyl-L-cysteine + Oxygen <=> gamma-L-Glutamyl-S-(hercyn-2-yl)-L-cysteine S-oxide + H2O (R11013, EC 1.14.99.50). Catalysed by gamma-glutamyl hercynylcysteine S-oxide synthase: egtB (4434518_03930).
(4) gamma-L-Glutamyl-S-(hercyn-2-yl)-L-cysteine S-oxide => S-(Hercyn-2-yl)-L-cysteine S-oxide. gamma-L-Glutamyl-S-(hercyn-2-yl)-L-cysteine S-oxide + H2O <=> S-(Hercyn-2-yl)-L-cysteine S-oxide + L-Glutamate (R11021, EC 3.5.1.118). Catalysed by gamma-glutamyl hercynylcysteine S-oxide hydrolase: egtC_2 (4434518_03929).
(5) S-(Hercyn-2-yl)-L-cysteine S-oxide => Ergothioneine. S-(Hercyn-2-yl)-L-cysteine S-oxide + Reduced acceptor <=> Ergothioneine + Pyruvate + Ammonia + Acceptor (R11023, EC 4.4.1.36). Catalysed by hercynylcysteine S-oxide lyase: csdB (4434518_03927).

Further reactions
* Imidazole-4-acetaldehyde => Imidazole-4-acetate. Imidazole-4-acetaldehyde + NAD+ + H2O <=> Imidazole-4-acetate + NADH + H+ (R04065, EC 1.2.1.3). Catalysed by aldehyde dehydrogenase (NAD+): calB_1 (4434518_00084), 4434518_00179, 4434518_02712, 4434518_02943, aldA_2 (4434518_03352), aldA_1 (4434518_03429), aldA_2 (4434518_03446), 4434518_03495, aldA_3 (4434518_03579).

The pathway described above: Histidine metabolism - Mycolicibacter terrae
KEGG pathway mter00340
Class: Metabolism > Amino acid metabolism

Modules complete in this genome
* Histidine biosynthesis, PRPP => histidine (M00026)
* Ergothioneine biosynthesis, bacteria, histidine => ergothioneine (M01062)
